Oxidative phosphorylation - Nitrobacter winogradskyi
KEGG pathway nwi00190
Organism: Nitrobacter winogradskyi (Prokaryotes > Bacteria > Alphaproteobacteria > Nitrobacter)
Derived from the reference map by orthology, which does not show that the pathway is active here.
Only part of this genome's gene assignments is listed here.
Class: Metabolism > Energy metabolism

## Reactions
- Succinate + Quinone => Fumarate + Hydroquinone. Quinone + Succinate <=> Hydroquinone + Fumarate (R02164, EC 1.3.5.1). Catalysed by succinate dehydrogenase flavoprotein subunit: Nwi_2800; succinate dehydrogenase iron-sulfur subunit: Nwi_2801; succinate dehydrogenase cytochrome b subunit: Nwi_2798; succinate dehydrogenase membrane anchor subunit: Nwi_2799.
- Ubiquinone + NADH + H+ => Ubiquinol + NAD+. Ubiquinone + NADH + H+ + 4 H+ <=> Ubiquinol + NAD+ + 4 H+ (R11945, EC 7.1.1.2). Catalysed by NADH-quinone oxidoreductase subunit A: Nwi_1888; NADH-quinone oxidoreductase subunit B: Nwi_1887; NADH-quinone oxidoreductase subunit C: Nwi_1886; NADH-quinone oxidoreductase subunit D: Nwi_1885; NADH-quinone oxidoreductase subunit E: Nwi_1883; NADH-quinone oxidoreductase subunit F: Nwi_1882; NADH-quinone oxidoreductase subunit G: Nwi_1881; NADH-quinone oxidoreductase subunit H: Nwi_1880; NADH-quinone oxidoreductase subunit I: Nwi_1879; NADH-quinone oxidoreductase subunit J: Nwi_1878; NADH-quinone oxidoreductase subunit K: Nwi_1877; NADH-quinone oxidoreductase subunit L: Nwi_1876; NADH-quinone oxidoreductase subunit M: Nwi_1875; NADH-quinone oxidoreductase subunit N: Nwi_1874.

## Other genes on the map
- Nwi_2616: ubiquinol-cytochrome c reductase cytochrome b/c1 subunit [K00410]
- Nwi_2617: Ubiquinol-cytochrome c reductase, iron-sulfur subunit [K00411; EC 7.1.1.8]
- Nwi_1594: polyphosphate kinase [K00937; EC 2.7.4.1]
- Nwi_0484: inorganic pyrophosphatase [K01507; EC 3.6.1.1]
- Nwi_0238: ATP synthase F0 subcomplex A subunit [K02108]
- Nwi_0237: F-type H+-transporting ATPase subunit c [K02110]
- Nwi_0430: ATP synthase F1 subcomplex alpha subunit [K02111; EC 7.1.2.2, 7.2.2.1]
- Nwi_0433: ATP synthase F1 subcomplex beta subunit [K02112; EC 7.1.2.2, 7.2.2.1]
- Nwi_0429: F-type H+-transporting ATPase subunit delta [K02113]
- Nwi_0434: F-type H+-transporting ATPase subunit epsilon [K02114]
- Nwi_0431: F-type H+-transporting ATPase subunit gamma [K02115]
- Nwi_0225: protoheme IX farnesyltransferase [K02257; EC 2.5.1.141]
- Nwi_0763: protoheme IX farnesyltransferase [K02257; EC 2.5.1.141]
- Nwi_1418: cytochrome oxidase assembly [K02259; EC 1.17.99.9]
- Nwi_0224: cytochrome c oxidase, subunit I [K02274; EC 7.1.1.9]
- Nwi_0762: cytochrome c oxidase, subunit I [K02274; EC 7.1.1.9]
- Nwi_0223: cytochrome c oxidase, subunit II [K02275; EC 7.1.1.9]
- Nwi_0761: cytochrome c oxidase, subunit II [K02275; EC 7.1.1.9]
- Nwi_2313: cytochrome c oxidase, subunit II [K02275; EC 7.1.1.9]
- Nwi_0228: cytochrome c oxidase, subunit III [K02276; EC 7.1.1.9]
- Nwi_0766: cytochrome c oxidase, subunit III [K02276; EC 7.1.1.9]
- Nwi_0770: cytochrome bo3 quinol oxidase subunit 1 apoprotein [K02298; EC 7.1.1.3]
- Nwi_0769: cytochrome o ubiquinol oxidase subunit III [K02299]
- Nwi_0287: cytochrome c, class I [K08738]
- Nwi_2582: cytochrome c, class I [K08738]
- Nwi_2314: cytochrome c oxidase, subunit I [K15408; EC 7.1.1.9]

## Modules complete in this genome
- NADH:quinone oxidoreductase, prokaryotes (M00144)
- Succinate dehydrogenase, prokaryotes (M00149)
- Cytochrome bc1 complex respiratory unit (M00151)
- Cytochrome c oxidase, prokaryotes (M00155)
- F-type ATPase, prokaryotes and chloroplasts (M00157)
